# External stimuli response > symbiont > common symbiotic signalling pathway (CSSP) > transcription factor (ERN1)

Organism: Beta vulgaris subsp. vulgaris
Source: MapMan bin assignment (MapMan store resource 534)

Genes assigned to this bin (2):
- bv3_068470_jamk
- bv4_070980_cnzx

Identifier: 26.10.1.7
Parent bin: External stimuli response > symbiont > common symbiotic signalling pathway (CSSP)
